KDO(2)-lipid A biosynthesis in Silvanigrella paludirubra

Class: Glycolipid biosynthesis. Proteins placed by automatic annotation (unreviewed entries).

Other members. Genes: acpP (GCL60_06065, A0A6N6VX91)
